Organism: Rattus norvegicus (translated from human by orthology)
Evidence: text mining, prediction, high-throughput screens or automatic expansion of pathway diagrams; not curated as such by hand

Text-mined or predicted regulation:
Transcription factors without a cited paper, each regulates transcription of [this gene product]: Egr1, Fos, Hnf4a, Tfap2c [PAZAR, DoRothEA confidence D]

Target: Gpx7
Identifier: A0A8I6ARN0